UMP biosynthesis via salvage pathway in Cupriavidus pauculus

Class: Pyrimidine metabolism. Proteins placed by automatic annotation (unreviewed entries).

Sub-pathway: UMP from uracil
Step 1 of 1: uracil phosphoribosyltransferase (EC 2.4.2.9). Genes: upp (CYJ10_31955, A0A2N5C2X8), upp (CYJ10_20965, A0A2N5C981), upp (EHF44_01715, A0A3G8GVG7), upp (EHF44_18345, A0A3G8H4T8), upp (FOB72_02200, A0A5P2GZF3), upp (FOB72_30350, A0A5P2HD90)
  UMP + diphosphate = 5-phospho-alpha-D-ribose 1-diphosphate + uracil [RHEA:13017]
